L-ornithine biosynthesis I

Organism: Olea europaea var. sylvestris
Source: Oeuropaea_sylvestrisCyc enzyme list, placed on PMN pathways by enzyme name (computationally predicted pathway/genome database)

Identifier: GLUTORN-PWY
Pathway class: L-Ornithine Biosynthesis
Part of: L-arginine biosynthesis I (via L-ornithine)
Evidence in the reference record: experimental

Summary (from the reference record of this pathway):
The non-protein amino acid ornithine is an important precursor involved in the biosynthesis of several compounds including arginine and proline, and polyamines. In plants ornithine is believed to be synthesized from glutamate via acetylated intermediates [PMID 16122935]. Two alternative routes have been proposed, the liner pathway (depicted here), and the cyclic pathway (arginine biosynthesis II (acetyl cycle)). In the linear pathway, acetylornithine deacetylase (NAOD) is required for releasing ornithine from acetylornithine in the last step. NAOD activity has not been reported in plants however putative acetylornithine deacetlyase coding genes exist in plants [PMID 16122935].

Reactions in order:
1. acetyl-CoA + L-glutamate => N-acetyl-L-glutamate + coenzyme A + H+ (EC 2.3.1.1; N-ACETYLTRANSFER-RXN)
   enzyme: N-acetylglutamate synthase, encoded by Oeu014232.1, Oeu036175.1, Oeu013290.1, Oeu013326.4, Oeu017637.1, Oeu014252.1
2. N-acetyl-L-glutamate + ATP => N-acetylglutamyl-phosphate + ADP (EC 2.7.2.8; ACETYLGLUTKIN-RXN)
   enzyme: acetylglutamate kinase, encoded by Oeu000130.1, Oeu054666.1, Oeu048127.1, Oeu019002.1
3. H+ + N-acetylglutamyl-phosphate + NADPH => N-acetyl-L-glutamate 5-semialdehyde + NADP+ + phosphate (EC 1.2.1.38; N-ACETYLGLUTPREDUCT-RXN)
   enzyme: N-acetylglutamylphosphate reductase, encoded by Oeu057671.1, Oeu021926.1
4. L-glutamate + N-acetyl-L-glutamate 5-semialdehyde <=> N-acetyl-L-ornithine + 2-oxoglutarate (EC 2.6.1.11; ACETYLORNTRANSAM-RXN)
   enzyme: N-acetylornithine aminotransferase, encoded by Oeu018792.1, Oeu029905.1
5. N-acetyl-L-ornithine + H2O => L-ornithine + acetate (EC 3.5.1.16; ACETYLORNDEACET-RXN)
   enzyme: acetylornithine deacetylase, encoded by Oeu006991.2

Genes (15): Oeu014232.1, Oeu036175.1, Oeu013290.1, Oeu013326.4, Oeu017637.1, Oeu014252.1, Oeu000130.1, Oeu054666.1, Oeu048127.1, Oeu019002.1, Oeu057671.1, Oeu021926.1, Oeu018792.1, Oeu029905.1, Oeu006991.2
